A KEGG organism pathway
Organism: Caldimicrobium thiodismutans (Prokaryotes > Bacteria > Thermodesulfobacteriota > Caldimicrobium)
Genes are placed on KEGG's reference pathway by orthology. The organism may not use every step.

## Reactions
- L-Tyrosine <=> 3-(4-Hydroxyphenyl)pyruvate. L-Tyrosine + 2-Oxoglutarate <=> 3-(4-Hydroxyphenyl)pyruvate + L-Glutamate (R00734, EC 2.6.1.1, 2.6.1.9). Catalysed by aspartate aminotransferase: THC_1748; histidinol-phosphate aminotransferase: THC_0165; aspartate aminotransferase: THC_1774.
- 3,4-Dihydroxyphenylethyleneglycol <=> 3,4-Dihydroxymandelaldehyde. 3,4-Dihydroxyphenylethyleneglycol + NAD+ <=> 3,4-Dihydroxymandelaldehyde + NADH + H+ (R04880, EC 1.1.1.1). Catalysed by alcohol dehydrogenase, propanol-preferring: THC_0133.

The pathway described above: Tyrosine metabolism - Caldimicrobium thiodismutans
KEGG pathway cthi00350
Class: Metabolism > Amino acid metabolism
